Organism: Zooshikella ganghwensis. Proteins placed by automatic annotation (unreviewed entries).

Sub-pathway: UDP from UMP (UMPK route)
Step 1 of 1: UMP kinase (EC 2.7.4.22). Genes: pyrH (B9G39_17175, A0A4P9VQZ8)
  UMP + ATP = UDP + ADP [RHEA:24400]

Sub-pathway: CTP from UDP
Step 2 of 2: CTP synthase (glutamine hydrolyzing) (EC 6.3.4.2). Genes: pyrG (B9G39_17090, A0A4V1INV1)
  UTP + L-glutamine + ATP + H2O = CTP + L-glutamate + ADP + phosphate + 2 H(+) [RHEA:26426]
  UTP + NH4(+) + ATP = CTP + ADP + phosphate + 2 H(+) [RHEA:16597]
  L-glutamine + H2O = L-glutamate + NH4(+) [RHEA:15889]

Pathway: CTP biosynthesis via de novo pathway (pyrimidine metabolism) in Zooshikella ganghwensis.
